Tetrahydrofolate interconversion in Pontibacter virosus

Class: One-carbon metabolism. Proteins placed by automatic annotation (unreviewed entries).

Member: glycine hydroxymethyltransferase (EC 2.1.2.1). Genes: glyA (C8E01_10763, A0A2U1AVK2)
  (6R)-5,10-methylene-5,6,7,8-tetrahydrofolate + glycine + H2O = (6S)-5,6,7,8-tetrahydrofolate + L-serine [RHEA:15481]
Member: methylenetetrahydrofolate reductase (NADH) (EC 1.5.1.54); methylenetetrahydrofolate reductase [NAD(P)H] (EC 1.5.1.20). Genes: C8E01_10718 (A0A2U1AVF2)
  (6S)-5-methyl-5,6,7,8-tetrahydrofolate + NAD(+) = (6R)-5,10-methylene-5,6,7,8-tetrahydrofolate + NADH + H(+) [RHEA:19821]
Member: methylenetetrahydrofolate dehydrogenase (NADP(+)) (EC 1.5.1.5); methenyltetrahydrofolate cyclohydrolase (EC 3.5.4.9). Genes: folD (C8E01_108112, A0A2U1AUW7)
  (6R)-5,10-methylene-5,6,7,8-tetrahydrofolate + NADP(+) = (6R)-5,10-methenyltetrahydrofolate + NADPH [RHEA:22812]
  (6R)-5,10-methenyltetrahydrofolate + H2O = (6R)-10-formyltetrahydrofolate + H(+) [RHEA:23700]
